Pathway: Atrazine degradation - Rahnella bonaserana
KEGG pathway rbon00791
Organism: Rahnella bonaserana (Prokaryotes > Bacteria > Enterobacteria > Rahnella)
The steps and any description are KEGG's general ones. This genome's genes are matched to them by orthology.
Class: Metabolism > Xenobiotics biodegradation and metabolism

## Reactions
  Urea => Urea-1-carboxylate. ATP + Urea + HCO3- <=> ADP + Orthophosphate + Urea-1-carboxylate (R00774, EC 6.3.4.6). Catalysed by urea/guanidine carboxylase: uca (QNM34_00340).
  Urea-1-carboxylate => CO2. Urea-1-carboxylate + H2O <=> 2 CO2 + 2 Ammonia (R00005, EC 3.5.1.54). Catalysed by allophanate hydrolase: atzF (QNM34_00345).
  ATP + Guanidine + HCO3- <=> ADP + Orthophosphate + Carboxyguanidine (R13626, EC 6.3.4.26). Catalysed by urea/guanidine carboxylase: uca.
